# Glutathione metabolism - Halopseudomonas aestusnigri
KEGG pathway haes00480
Organism: Halopseudomonas aestusnigri (Prokaryotes > Bacteria > other Gammaproteobacteria > Halopseudomonas)
Derived from the reference map by orthology, which does not show that the pathway is active here.
Class: Metabolism > Metabolism of other amino acids

Glutathione biosynthesis, glutamate => glutathione (module M00118, complete in this genome):
1) L-Glutamate => gamma-L-Glutamyl-L-cysteine. ATP + L-Glutamate + L-Cysteine <=> ADP + Orthophosphate + gamma-L-Glutamyl-L-cysteine (R00894, EC 6.3.2.2). Catalysed by glutamate---cysteine ligase: gshA (LO767_15270).
2) gamma-L-Glutamyl-L-cysteine => Glutathione. ATP + gamma-L-Glutamyl-L-cysteine + Glycine <=> ADP + Orthophosphate + Glutathione (R00497, EC 6.3.2.3). Catalysed by glutathione synthase: gshB (LO767_15335).

Further reactions:
- 5-Oxoproline => L-Glutamate. ATP + 5-Oxoproline + 2 H2O <=> ADP + Orthophosphate + L-Glutamate (R00251, EC 3.5.2.9). Catalysed by 5-oxoprolinase (ATP-hydrolysing) subunit A: LO767_17195.
- NADPH + Glutathione disulfide => NADP+ + Glutathione. 2 Glutathione + NADP+ <=> Glutathione disulfide + NADPH + H+ (R00115, EC 1.8.1.7). Catalysed by glutathione reductase (NADPH): gorA (LO767_07675).
- Glutathione => Glutathione disulfide. Hydrogen peroxide + 2 Glutathione <=> Glutathione disulfide + 2 H2O (R00274, EC 1.11.1.9). Catalysed by glutathione peroxidase: LO767_09040.
- Glutathione => Cys-Gly + L-Glutamate. Glutathione + H2O <=> Cys-Gly + L-Glutamate (R00494, EC 3.4.19.13). Catalysed by gamma-glutamyltranspeptidase / glutathione hydrolase: LO767_14130, ggt (LO767_15595).
- Cys-Gly => Glycine + L-Cysteine. Cys-Gly + H2O <=> L-Cysteine + Glycine (R00899, EC 3.4.11.1, 3.4.11.2). Catalysed by leucyl aminopeptidase: LO767_12810; aminopeptidase N: pepN (LO767_08630).
- Glutathione + L-Amino acid => (5-L-Glutamyl)-L-amino acid + Cys-Gly. Glutathione + L-Amino acid <=> Cys-Gly + (5-L-Glutamyl)-L-amino acid (R01262, EC 2.3.2.2). Catalysed by gamma-glutamyltranspeptidase / glutathione hydrolase: LO767_14130, ggt.
- RX + Glutathione => R-S-Glutathione. RX + Glutathione <=> Halide + R-S-Glutathione (R03522, EC 2.5.1.18). Catalysed by glutathione S-transferase: LO767_01350, LO767_09020, LO767_18090.
- R-S-Glutathione => R-S-Cysteinylglycine + L-Glutamate. R-S-Glutathione + H2O <=> R-S-Cysteinylglycine + L-Glutamate (R03916, EC 2.3.2.2). Catalysed by gamma-glutamyltranspeptidase / glutathione hydrolase: LO767_14130, ggt.
- R-S-Cysteinylglycine => S-Substituted L-cysteine + Glycine. R-S-Cysteinylglycine + H2O <=> S-Substituted L-cysteine + Glycine (R04951, EC 3.4.11.1, 3.4.11.2). Catalysed by leucyl aminopeptidase: LO767_12810; aminopeptidase N: pepN.
- NADP+ => NADPH. Isocitrate + NADP+ <=> 2-Oxoglutarate + CO2 + NADPH + H+ (R00267, EC 1.1.1.42). Catalysed by isocitrate dehydrogenase: icd (LO767_08040).
- NADP+ => NADPH. beta-D-Glucose 6-phosphate + NADP+ <=> D-Glucono-1,5-lactone 6-phosphate + NADPH + H+ (R02736, EC 1.1.1.363, 1.1.1.49). Catalysed by glucose-6-phosphate 1-dehydrogenase: zwf (LO767_16185).
- L-Ornithine => Putrescine. L-Ornithine <=> Putrescine + CO2 (R00670, EC 4.1.1.17). Catalysed by ornithine decarboxylase: LO767_01965.

Modules complete in this genome:
- Glutathione biosynthesis, glutamate => glutathione (M00118)
